# EDA
Organism: Gallus gallus

Receptors in cell-cell communication lists:
- EDA2R: listed by ConnectomeDB2025; inferred from the human pair; PMID 11039935, 12270937
- EDAR: listed by ConnectomeDB2025; inferred from the human pair; PMID 11039935, 11309369